Purine nucleoside salvage in Thermodesulfovibrio aggregans

Class: Purine metabolism. Proteins placed by automatic annotation (unreviewed entries).

Member: S-methyl-5'-thioinosine phosphorylase (EC 2.4.2.44). Genes: TAGGR_1186 (A0A0U9HTE6)
  S-methyl-5'-thioinosine + phosphate = 5-(methylsulfanyl)-alpha-D-ribose 1-phosphate + hypoxanthine [RHEA:30643]
